Peptidoglycan biosynthesis in Azospirillum griseum

Class: Cell wall biogenesis. Proteins placed by automatic annotation (unreviewed entries).

Member: D-alanine--D-alanine ligase (EC 6.3.2.4). Genes: ddl (EJ903_14195, A0A3S0K484)
  2 D-alanine + ATP = D-alanyl-D-alanine + ADP + phosphate + H(+) [RHEA:11224]
Member: UDP-N-acetylmuramate dehydrogenase (EC 1.3.1.98). Genes: murB (EJ903_14190, A0A3S0R8E5)
  UDP-N-acetyl-alpha-D-muramate + NADP(+) = UDP-N-acetyl-3-O-(1-carboxyvinyl)-alpha-D-glucosamine + NADPH + H(+) [RHEA:12248]
Member: glutamate racemase (EC 5.1.1.3). Genes: murI (EJ903_03880, A0A431VLZ3)
  L-glutamate = D-glutamate [RHEA:12813]
Member: UDP-N-acetylmuramoyl-L-alanine--D-glutamate ligase (EC 6.3.2.9). Genes: murD (EJ903_14165, A0A3S0HWS4)
  UDP-N-acetyl-alpha-D-muramoyl-L-alanine + D-glutamate + ATP = UDP-N-acetyl-alpha-D-muramoyl-L-alanyl-D-glutamate + ADP + phosphate + H(+) [RHEA:16429]
Member: UDP-N-acetylglucosamine 1-carboxyvinyltransferase (EC 2.5.1.7). Genes: murA (EJ903_04230, A0A3S0KDW1)
  phosphoenolpyruvate + UDP-N-acetyl-alpha-D-glucosamine = UDP-N-acetyl-3-O-(1-carboxyvinyl)-alpha-D-glucosamine + phosphate [RHEA:18681]
Member: UDP-N-acetylmuramate--L-alanine ligase (EC 6.3.2.8). Genes: murC (EJ903_14185, A0A431VH33)
  UDP-N-acetyl-alpha-D-muramate + L-alanine + ATP = UDP-N-acetyl-alpha-D-muramoyl-L-alanine + ADP + phosphate + H(+) [RHEA:23372]
Member: UDP-N-acetylmuramoyl-L-alanyl-D-glutamate--2,6-diaminopimelate ligase (EC 6.3.2.13). Genes: murE (EJ903_14150, A0A3S0I036)
  UDP-N-acetyl-alpha-D-muramoyl-L-alanyl-D-glutamate + meso-2,6-diaminopimelate + ATP = UDP-N-acetyl-alpha-D-muramoyl-L-alanyl-gamma-D-glutamyl-meso-2,6-diaminopimelate + ADP + phosphate + H(+) [RHEA:23676]
Member: peptidoglycan glycosyltransferase (EC 2.4.99.28). Genes: pbpC (EJ903_10910, A0A3S0I1E6), mtgA (EJ903_02505, A0A3S0I4N8), EJ903_02320 (A0A3S0IIU7), rodA (EJ903_06255, A0A431VJQ2), EJ903_01990 (A0A431VP50)
  [GlcNAc-(1->4)-Mur2Ac(oyl-L-Ala-gamma-D-Glu-L-Lys-D-Ala-D-Ala)](n)-di-trans,octa-cis-undecaprenyl diphosphate + beta-D-GlcNAc-(1->4)-Mur2Ac(oyl-L-Ala-gamma-D-Glu-L-Lys-D-Ala-D-Ala)-di-trans,octa-cis-undecaprenyl diphosphate = [GlcNAc-(1->4)-Mur2Ac(oyl-L-Ala-gamma-D-Glu-L-Lys-D-Ala-D-Ala)](n+1)-di-trans,octa-cis-undecaprenyl diphosphate + di-trans,octa-cis-undecaprenyl diphosphate + H(+) [RHEA:23708]
Member: UDP-N-acetylmuramoyl-tripeptide--D-alanyl-D-alanine ligase (EC 6.3.2.10). Genes: murF (EJ903_14155, A0A3S0KAE8)
  D-alanyl-D-alanine + UDP-N-acetyl-alpha-D-muramoyl-L-alanyl-gamma-D-glutamyl-meso-2,6-diaminopimelate + ATP = UDP-N-acetyl-alpha-D-muramoyl-L-alanyl-gamma-D-glutamyl-meso-2,6-diaminopimeloyl-D-alanyl-D-alanine + ADP + phosphate + H(+) [RHEA:28374]
Member: phospho-N-acetylmuramoyl-pentapeptide-transferase (EC 2.7.8.13). Genes: mraY (EJ903_14160, A0A431VFV4)
  UDP-N-acetyl-alpha-D-muramoyl-L-alanyl-gamma-D-glutamyl-meso-2,6-diaminopimeloyl-D-alanyl-D-alanine + di-trans,octa-cis-undecaprenyl phosphate = di-trans,octa-cis-undecaprenyl diphospho-N-acetyl-alpha-D-muramoyl-L-alanyl-D-glutamyl-meso-2,6-diaminopimeloyl-D-alanyl-D-alanine + UMP [RHEA:28386]
Member: undecaprenyldiphospho-muramoylpentapeptide beta-N-acetylglucosaminyltransferase (EC 2.4.1.227). Genes: murG (EJ903_14175, A0A3S0K3Q4)
  di-trans,octa-cis-undecaprenyl diphospho-N-acetyl-alpha-D-muramoyl-L-alanyl-D-glutamyl-meso-2,6-diaminopimeloyl-D-alanyl-D-alanine + UDP-N-acetyl-alpha-D-glucosamine = di-trans,octa-cis-undecaprenyl diphospho-[N-acetyl-alpha-D-glucosaminyl-(1->4)]-N-acetyl-alpha-D-muramoyl-L-alanyl-D-glutamyl-meso-2,6-diaminopimeloyl-D-alanyl-D-alanine + UDP + H(+) [RHEA:31227]
Other members. Genes: EJ903_08295 (A0A3S0IFY9), EJ903_14065 (A0A3S0KAD9), murJ (EJ903_08990, A0A3S0R9X9), EJ903_11275 (A0A431VGV6), murJ (EJ903_08770, A0A431VIN4)
